Thiamine diphosphate biosynthesis in Faucicola osloensis

Class: Cofactor biosynthesis. Proteins placed by automatic annotation (unreviewed entries).

Sub-pathway: thiamine phosphate from 4-amino-2-methyl-5-diphosphomethylpyrimidine and 4-methyl-5-(2-phosphoethyl)-thiazole
Step 1 of 1: thiamine phosphate synthase (EC 2.5.1.3). Genes: thiE (NCTC10465_01159, A0A378Q9P6)
  4-methyl-5-(2-phosphooxyethyl)-thiazole + 4-amino-2-methyl-5-(diphosphooxymethyl)pyrimidine + H(+) = thiamine phosphate + diphosphate [RHEA:22328]
  2-(2-carboxy-4-methylthiazol-5-yl)ethyl phosphate + 4-amino-2-methyl-5-(diphosphooxymethyl)pyrimidine + 2 H(+) = thiamine phosphate + CO2 + diphosphate [RHEA:47848]
  2-[(2R,5Z)-2-carboxy-4-methylthiazol-5(2H)-ylidene]ethyl phosphate + 4-amino-2-methyl-5-(diphosphooxymethyl)pyrimidine + 2 H(+) = thiamine phosphate + CO2 + diphosphate [RHEA:47844]

Sub-pathway: thiamine diphosphate from thiamine phosphate
Step 1 of 1: thiamine-phosphate kinase (EC 2.7.4.16). Genes: thiL (NCTC10465_01984, A0A378QDA7)
  thiamine phosphate + ATP = thiamine diphosphate + ADP [RHEA:15913]

Not placed at a step:
Member: phosphomethylpyrimidine synthase (EC 4.1.99.17). Genes: thiC (NCTC10465_02163, A0A120KR15)
  5-amino-1-(5-phospho-beta-D-ribosyl)imidazole + S-adenosyl-L-methionine = 4-amino-2-methyl-5-(phosphooxymethyl)pyrimidine + CO + 5'-deoxyadenosine + formate + L-methionine + 3 H(+) [RHEA:24840]
Member: thiazole synthase (EC 2.8.1.10). Genes: thiG (NCTC10465_00660, A0A378Q7T3)
  [ThiS sulfur-carrier protein]-C-terminal-Gly-aminoethanethioate + 2-iminoacetate + 1-deoxy-D-xylulose 5-phosphate = [ThiS sulfur-carrier protein]-C-terminal Gly-Gly + 2-[(2R,5Z)-2-carboxy-4-methylthiazol-5(2H)-ylidene]ethyl phosphate + 2 H2O + H(+) [RHEA:26297]
Other members. Genes: thiD (NCTC10465_00430, A0A378QBT5)
